Amino Acid Metabolism in Halolactibacillus miurensis DSM 17074
Subsystem of EMBL GEMs Halolactibacillus miurensis DSM 17074, a genome-scale metabolic model of Halolactibacillus miurensis DSM 17074. It holds 3 reactions and 3 genes.
The model file names no subsystems; reactions are grouped by the subsystem or pathway that their identifiers have in BiGG, VMH, KEGG or MetaCyc, so a group may be only a fragment of its pathway.

- L-Alanine + H2O + Nicotinamide adenine dinucleotide -> H+ + Nicotinamide adenine dinucleotide - reduced + Ammonium + Pyruvate in the cytosol. L-alanine dehydrogenase (EC 1.4.1.1), encoded by WP_062319575.1.
- Glyceraldehyde 3-phosphate + L-Glutamine + Alpha-D-Ribose 5-phosphate -> L-Glutamate + H+ + 3 H2O + Phosphate + Pyridoxal 5'-phosphate in the cytosol. Pyridoxal-5-phosphate synthase, no gene assigned.
- N2-Acetyl-L-ornithine + L-Glutamate <-> N-Acetyl-L-glutamate + Ornithine in the cytosol. Ornithine transacetylase (EC 2.3.1.35), encoded by WP_089852952.1 or WP_089854686.1.